Folate transport and metabolism - Corynebacterium striatum
KEGG pathway cstr04981
Organism: Corynebacterium striatum (Prokaryotes > Bacteria > Actinomycetota > Corynebacterium)
Projected from a reference pathway through KEGG orthologs, so not all of it need apply to this organism.
Class: Organismal Systems > Digestive system

[Genes]
CBE89_09355: 5-formyltetrahydrofolate cyclo-ligase [K01934; EC 6.3.3.2]
CBE89_09545: diacylglycerol kinase [K00287; EC 1.5.1.3]
CBE89_08955: serine hydroxymethyltransferase [K00600; EC 2.1.2.1]
CBE89_09540: thymidylate synthase [K00560; EC 2.1.1.45]
CBE89_10590: homocysteine S-methyltransferase [K00547; EC 2.1.1.10]
